Pathway: Pentose and glucuronate interconversions - Carassius gibelio (silver crucian carp)
KEGG pathway cgib00040
Organism: Carassius gibelio (silver crucian carp) (Eukaryotes > Animals > Fishes > Cypriniformes)
Derived from the reference map by orthology, which does not show that the pathway is active here.
Class: Metabolism > Carbohydrate metabolism

[Glucuronate pathway (uronate pathway) (module M00014, complete in this genome)]
1) UDP-glucose <=> UDP-glucuronate. UDP-glucose + H2O + 2 NAD+ <=> UDP-glucuronate + 2 NADH + 2 H+ (R00286, EC 1.1.1.22). Catalysed by UDPglucose 6-dehydrogenase: 127956693, 127949619.
2) UDP-glucuronate <=> beta-D-Glucuronoside. UDP-glucuronate + ROH <=> UDP + beta-D-Glucuronoside (R01383, EC 2.4.1.17). Catalysed by glucuronosyltransferase: ugt5e1 (127963576), 127983785, 127965067, 127945932, ugt5f1 (127934383), 127946746, ugt5d1 (127966413), ugt2b6 (127957849), 127948591, 127948593, 127958781, 127968247, 127968249, 127961342, ugt5g2 (128021231), 128014293, 128014294, 128014523, 128022217, ugt5g1 (128017171), 127990013, 127990069, 127990085, 128018871, 128019681.
3) beta-D-Glucuronoside => D-Glucuronate. H2O + beta-D-Glucuronoside <=> D-Glucuronate + Alcohol (R01478, EC 3.2.1.31). Catalysed by beta-glucuronidase: gusb (127958053), 128014904; klotho: kl (127966467).
4) D-Glucuronate <=> L-Gulonate. L-Gulonate + NADP+ <=> D-Glucuronate + NADPH + H+ (R01481, EC 1.1.1.2). Catalysed by alcohol dehydrogenase (NADP+): 127959817, 128015655, akr1a1a (128001867).
5) L-Gulonate <=> 3-Dehydro-L-gulonate. L-Gulonate + NAD+ <=> 3-Dehydro-L-gulonate + NADH + H+ (R02640, EC 1.1.1.45). Catalysed by L-gulonate 3-dehydrogenase: cryl1 (127965416), 128019711.
6) 3-Dehydro-L-gulonate <=> L-Xylulose. Reaction R01905. No gene is listed for this step.
7) L-Xylulose <=> Xylitol. Xylitol + NADP+ <=> L-Xylulose + NADPH + H+ (R01904, EC 1.1.1.10). Catalysed by L-xylulose reductase: dcxr (128025092).
8) Xylitol <=> D-Xylulose. Xylitol + NAD+ <=> D-Xylulose + NADH + H+ (R01896, EC 1.1.1.14). Catalysed by L-iditol 2-dehydrogenase: sord (127962084).
9) D-Xylulose <=> D-Xylulose 5-phosphate. ATP + D-Xylulose <=> ADP + D-Xylulose 5-phosphate (R01639, EC 2.7.1.17). Catalysed by xylulokinase: xylb (127946593).

[Further reactions]
D-Glucose 1-phosphate => UDP-glucose. UTP + D-Glucose 1-phosphate <=> Diphosphate + UDP-glucose (R00289, EC 2.7.7.9). Catalysed by UTP--glucose-1-phosphate uridylyltransferase: 127933404, ugp2b (127976412), ugp2a (127949012), 128020909.
D-Glucuronate <=> D-Glucuronate 1-phosphate. ATP + D-Glucuronate <=> ADP + D-Glucuronate 1-phosphate (R01476, EC 2.7.1.43). Catalysed by glucuronokinase: gkup (128029248).
Xylitol <=> D-Xylose. Xylitol + NADP+ <=> D-Xylose + NADPH + H+ (R01431, EC 1.1.1.21). Catalysed by aldehyde reductase: 127956506, 127975428.
D-Xylose => D-Xylonolactone. D-Xylose + NADP+ <=> D-Xylonolactone + NADPH + H+ (R01430, EC 1.1.1.179). Catalysed by dihydrodiol dehydrogenase / D-xylose 1-dehydrogenase (NADP): 127934520, dhdh.2 (127934522), 127977618, 127977619, 127977620, 127977621.
D-Ribulose 5-phosphate <=> D-Xylulose 5-phosphate (R01529, EC 5.1.3.1). Catalysed by ribulose-phosphate 3-epimerase: 127964333, rpe (128019793).
D-Ribulose <=> D-Ribulose 5-phosphate. ATP + D-Ribulose <=> ADP + D-Ribulose 5-phosphate (R01526, EC 2.7.1.47). Catalysed by D-ribulokinase: fggy (128022097).
L-Arabitol <=> L-Arabinose. L-Arabitol + NAD+ <=> L-Arabinose + NADH + H+ (R01758, EC 1.1.1.21). Catalysed by aldehyde reductase: 127956506, 127975428.
L-Arabitol <=> L-Arabinose. L-Arabitol + NADP+ <=> L-Arabinose + NADPH + H+ (R01759, EC 1.1.1.21). Catalysed by aldehyde reductase: 127956506, 127975428.
D-Ribitol 5-phosphate <=> CDP-ribitol. CTP + D-Ribitol 5-phosphate <=> Diphosphate + CDP-ribitol (R02921, EC 2.7.7.40). Catalysed by D-ribitol-5-phosphate cytidylyltransferase: crppa (127972749).

[Compounds on the reference map, across all species]
Pyruvate; 2-Oxoglutarate; UDP-glucose; D-Glucose 1-phosphate; Glycerone phosphate; Glycerol; UDP-glucuronate; D-Xylose; D-Glucuronate; D-Ribulose 5-phosphate; 2-Dehydro-3-deoxy-D-gluconate; D-Arabinose; D-Xylulose 5-phosphate; L-Arabinose; Glycolaldehyde; D-Ribulose; D-Xylulose; L-Xylulose; D-Galacturonate; Xylitol; 2,5-Dioxopentanoate; Pectate; Ribitol; D-Lyxose; D-Xylonate; L-Ribulose; D-Mannonate; L-Arabitol; D-Tagaturonate; 3-Dehydro-L-gulonate; Pectin; CDP-ribitol; L-Gulonate; D-Altronate; D-Fructuronate; D-Ribitol 5-phosphate; L-Ribulose 5-phosphate; L-Lyxose; D-Arabitol; D-Xylonolactone; Digalacturonate; L-Glyceraldehyde; D-Xylono-1,4-lactone; beta-D-Glucuronoside; L-Xylulose 5-phosphate; 2-Dehydro-3-deoxy-D-xylonate; 5-Dehydro-4-deoxy-D-glucuronate; (4S)-4,6-Dihydroxy-2,5-dioxohexanoate; (4R,5S)-4,5,6-Trihydroxy-2,3-dioxohexanoate; D-Glucuronate 1-phosphate; L-Xylonate; L-Lyxonate; 4-(4-Deoxy-alpha-D-gluc-4-enuronosyl)-D-galacturonate; L-Xylulose 1-phosphate; 3-Dehydro-L-gulonate 6-phosphate; L-Galactonate; 2-Dehydro-3-deoxy-L-galactonate; D-Ribulose 1-phosphate; 4-Deoxy-L-threo-hex-4-enopyranuronate

[Modules complete in this genome]
Glucuronate pathway (uronate pathway) (M00014)

[Related pathways]
Glycolysis / Gluconeogenesis; Citrate cycle (TCA cycle); Pentose phosphate pathway; Galactose metabolism; Ascorbate and aldarate metabolism; Starch and sucrose metabolism; Amino sugar and nucleotide sugar metabolism; Glycerolipid metabolism; Inositol phosphate metabolism; Riboflavin metabolism
